Pantothenate and CoA biosynthesis - Bifidobacterium adolescentis ATCC 15703
KEGG pathway bad00770
Organism: Bifidobacterium adolescentis ATCC 15703 (Prokaryotes > Bacteria > Actinomycetota > Bifidobacterium)
The steps and any description are KEGG's general ones. This genome's genes are matched to them by orthology.
Class: Metabolism > Metabolism of cofactors and vitamins

Reactions
* D-4'-Phosphopantothenate => (R)-4'-Phosphopantothenoyl-L-cysteine. CTP + D-4'-Phosphopantothenate + L-Cysteine <=> CMP + Diphosphate + (R)-4'-Phosphopantothenoyl-L-cysteine (R04231, EC 6.3.2.5). Catalysed by phosphopantothenoylcysteine decarboxylase / phosphopantothenate---cysteine ligase: BAD_0478.
* (R)-4'-Phosphopantothenoyl-L-cysteine => Pantetheine 4'-phosphate. (R)-4'-Phosphopantothenoyl-L-cysteine <=> Pantetheine 4'-phosphate + CO2 (R03269, EC 4.1.1.36). Catalysed by phosphopantothenoylcysteine decarboxylase / phosphopantothenate---cysteine ligase: BAD_0478.
* L-Valine <=> 3-Methyl-2-oxobutanoic acid. L-Valine + 2-Oxoglutarate <=> 3-Methyl-2-oxobutanoic acid + L-Glutamate (R01214, EC 2.6.1.42). Catalysed by branched-chain amino acid aminotransferase: ilvE (BAD_0743).
* Pantothenate => D-4'-Phosphopantothenate. ATP + Pantothenate <=> ADP + D-4'-Phosphopantothenate (R03018, EC 2.7.1.33). Catalysed by type III pantothenate kinase: BAD_0477.
* Dephospho-CoA => CoA. ATP + Dephospho-CoA <=> ADP + CoA (R00130, EC 2.7.1.24). Catalysed by dephospho-CoA kinase: BAD_0675.
* CoA + Apo-[acyl-carrier protein] => Acyl-carrier protein + Adenosine 3',5'-bisphosphate. CoA + Apo-[acyl-carrier protein] <=> Adenosine 3',5'-bisphosphate + Acyl-carrier protein (R01625, EC 2.7.8.7). Catalysed by holo-[acyl-carrier protein] synthase: BAD_0257.
* Pyruvate => (S)-2-Acetolactate. (S)-2-Acetolactate + CO2 <=> 2 Pyruvate (R00226, EC 2.2.1.6). Catalysed by acetolactate synthase I/II/III large subunit: ilvB1 (BAD_0221); acetolactate synthase I/III small subunit: ilvN (BAD_0220).
* (S)-2-Acetolactate => (R)-2,3-Dihydroxy-3-methylbutanoate. (R)-2,3-Dihydroxy-3-methylbutanoate + NADP+ <=> (S)-2-Acetolactate + NADPH + H+ (R04439, EC 1.1.1.86). Catalysed by ketol-acid reductoisomerase: ilvC2 (BAD_0081), ilvC1 (BAD_0082).
* (R)-2,3-Dihydroxy-3-methylbutanoate => 3-Methyl-2-oxobutanoic acid. (R)-2,3-Dihydroxy-3-methylbutanoate <=> 3-Methyl-2-oxobutanoic acid + H2O (R04441, EC 4.2.1.9). Catalysed by dihydroxy-acid dehydratase: ilvD (BAD_0539).
* Pantetheine => Pantetheine 4'-phosphate. ATP + Pantetheine <=> ADP + Pantetheine 4'-phosphate (R02971, EC 2.7.1.33). Catalysed by type III pantothenate kinase: BAD_0477.
* N-((R)-Pantothenoyl)-L-cysteine => (R)-4'-Phosphopantothenoyl-L-cysteine. ATP + N-((R)-Pantothenoyl)-L-cysteine <=> ADP + (R)-4'-Phosphopantothenoyl-L-cysteine (R04391, EC 2.7.1.33). Catalysed by type III pantothenate kinase: BAD_0477.

Modules complete in this genome
* Valine/isoleucine biosynthesis, pyruvate => valine / 2-oxobutanoate => isoleucine (M00019)
